Phytohormone action > jasmonic acid > biosynthesis > acyl-CoA thioesterase (ACH)
Oryza brachyantha, MapMan bin assignment (PLAZA 5.0)

Identifier: 11.7.1.9
Parent bin: Phytohormone action > jasmonic acid > biosynthesis

Genes assigned to this bin (1):
- LOC102718259 (acyl-coenzyme A thioesterase 8)
